Lipid metabolism > lipid degradation > phospholipase activities > phospholipase C activities
Arabidopsis thaliana, MapMan bin assignment (Mercator4 X4, Ensembl Plants 39)

Identifier: 5.7.2.3
Parent bin: Lipid metabolism > lipid degradation > phospholipase activities
Child terms with annotated genes: Lipid metabolism > lipid degradation > phospholipase activities > phospholipase C activities > nPLC-type phospholipase C (3); Lipid metabolism > lipid degradation > phospholipase activities > phospholipase C activities > PI-PLC-type phospholipase C (8)

Lipid metabolism > lipid degradation > phospholipase activities > phospholipase C activities > nPLC-type phospholipase C (3):
- NPC5 (non-specific phospholipase C5)
- NPC4 (non-specific phospholipase C4)
- NPC3 (non-specific phospholipase C3)

Lipid metabolism > lipid degradation > phospholipase activities > phospholipase C activities > PI-PLC-type phospholipase C (8):
AT2G40116, AT3G55940, PLC1, PLC2, PLC4, PLC5, PLC8, PLC9
